# Amino acid metabolism > biosynthesis > aspartate family > aspartate-derived amino acids > methionine > salvage pathway > trifunctional methylthioribulose-1-phosphate dehydratase/enolase/phosphatase (DEP)

Organism: Davidia involucrata
Source: MapMan bin assignment (PLAZA 5.0)

Genes assigned to this bin (5):
- Dinv13401
- Dinv14925
- Dinv20182
- Dinv20183
- Dinv13400

Identifier: 4.1.2.2.6.4.4
Parent bin: Amino acid metabolism > biosynthesis > aspartate family > aspartate-derived amino acids > methionine > salvage pathway
